# Vascular smooth muscle contraction - Ahaetulla prasina (Asian vine snake)
KEGG pathway apri04270
Organism: Ahaetulla prasina (Asian vine snake) (Eukaryotes > Animals > Reptiles > Squamata)
The steps and any description are KEGG's general ones. This genome's genes are matched to them by orthology.
Class: Organismal Systems > Circulatory system

Interactions and regulation (reference wiring, genes placed by orthology):
- Calcium cation activates CALML4 group (CALML4, CALML6, CALM1, CALM2, CALML3, CALM3, 131186379 [CALM], 131202069 [CALM]).
- CALML4 group activates MYLK3 group (MYLK3, MYLK4, MYLK2, MYLK).
- MYLK3 group activates MYL6/MYL9 by phosphorylation.
- AGT activates AGTR1.
- AGTR1 activates GNA11/131193592 [GNAQ] and GNA12/GNA13.
- GNA11/131193592 [GNAQ] activates PLA2G3 group (PLA2G3, PLA2G1B, PROCA1, PLA2G12B, PLA2G12A, PLA2G4F, PLA2G4A, 131186925 [PLA2G], 131187196 [PLA2G], 131187246 [PLA2G], 131187248 [PLA2G], 131187593 [PLA2G4], 131187594 [PLA2G4], 131187595 [PLA2G4], 131187597 [PLA2G4], 131187598 [PLA2G4], 131187600 [PLA2G4], 131187646 [PLA2G4], 131187654 [PLA2G4], 131187661 [PLA2G4]) and PLCB3 group (PLCB3, PLCB2, PLCB1, PLCB4).
- PLA2G3 group activates Arachidonate.
- PLCB3 group activates D-myo-Inositol 1,4,5-trisphosphate and Diacylglycerol.
- D-myo-Inositol 1,4,5-trisphosphate activates ITPR1/ITPR2/ITPR3.
- Diacylglycerol activates PRKCA group (PRKCA, PRKCB, PRKCG, PRKCD, PRKCE, PRKCH, PRKCQ).
- PRKCA group activates ARAF/BRAF/RAF1.
- ARAF/BRAF/RAF1 activates MAP2K1/MAP2K2 by phosphorylation.
- MAP2K1/MAP2K2 activates MAPK1/MAPK3 by phosphorylation.
- MAPK1/MAPK3 activates CALD1 by phosphorylation.
- GNA12/GNA13 activates AVPR1A and ARHGEF12/ARHGEF1/ARHGEF11.
- AVPR1A activates GNA11/131193592 [GNAQ].
- ARHGEF12/ARHGEF1/ARHGEF11 activates RHOA/131190059 [RHOA].
- RHOA/131190059 [RHOA] activates ROCK1/ROCK2.
- ROCK1/ROCK2 inhibits PPP1CC group (PPP1CC, PPP1CB, PPP1R12A, PPP1R12B, PPP1R12C).
- PPP1CC group inhibits MYL6/MYL9 by dephosphorylation.
- L-Noradrenaline activates ADRA1A/ADRA1D.
- ADRA1A/ADRA1D activates GNA11/131193592 [GNAQ] and GNA12/GNA13.
- 20-HETE inhibits KCNU1 group (KCNU1, KCNMB1, KCNMB4, 131200942 [KCNMB2]).
- The complex of MYL6/MYL9 + MYH11 group (MYH11, MYH10, MYH9, 131196716 [MYH9s]) binds ACTA2/131203628 [ACTG2].
- EDN1/EDN2/EDN3 activates EDNRA.
- EDNRA activates GNA11/131193592 [GNAQ] and GNA12/GNA13.
- 131203374 [AVP] activates AVPR1A.
- Adenosine activates ADORA2A group (ADORA2A, ADORA2B, 131204159 [ADORA2A], 131204160 [ADORA2A]).
- ADORA2A group activates GNAS.
- GNAS activates ADCY1 group (ADCY1, ADCY2, ADCY3, ADCY4, ADCY5, ADCY6, ADCY7, ADCY8, ADCY9).
- ADCY1 group activates 3',5'-Cyclic AMP.
- 3',5'-Cyclic AMP activates PRKACB/131189981 [PKA].
- PRKACB/131189981 [PKA] activates KCNU1 group.
- PRKACB/131189981 [PKA] inhibits MYLK3 group and ITPR1/ITPR2/ITPR3.
- PPP1R14A inhibits PPP1CC group.
- CALCB activates CALCRL/RAMP2/RAMP3.
- CALCRL/RAMP2/RAMP3 activates GNAS.
- ADM/ADM2/131198432 [ADM] activates CALCRL/RAMP2/RAMP3.
- Prostaglandin I2 activates PTGIR.
- PTGIR activates GNAS.
- 14,15-EET/11,12-EET/8,9-EET activates KCNU1 group.
- The complex of MYH11 group + MYL6/MYL9 dissociates from ACTA2/131203628 [ACTG2].
- 131186931 [NPPA] activates NPR1.
- NPR1 activates 3',5'-Cyclic GMP.
- 3',5'-Cyclic GMP activates PRKG1.
- PRKG1 activates KCNU1 group and PPP1CC group.
- PRKG1 activates IRAG1 by phosphorylation.
- IRAG1 inhibits ITPR1/ITPR2/ITPR3.
- NPPC/131187218 [NPPC]/131196875 [NPPC] activates NPR2/131190683 [NPR2].
- Nitric oxide activates GUCY1A2 group (GUCY1A2, GUCY1A1, GUCY1B1, 131201263 [GUCY1B]).
- GUCY1A2 group activates 3',5'-Cyclic GMP.

Genes:
- MYLK3 (131184384): myosin light chain kinase 3 isoform X1 [K00907; EC 2.7.11.18]
- MYLK4 (131194346): LOW QUALITY PROTEIN: myosin light chain kinase family member 4 [K00907; EC 2.7.11.18]
- MYLK2 (131195093): myosin light chain kinase 2, skeletal/cardiac muscle [K00907; EC 2.7.11.18]
- MYLK (131204219): myosin light chain kinase, smooth muscle isoform X1 [K00907; EC 2.7.11.18]
- PLA2G3 (131185511): group 3 secretory phospholipase A2 [K01047; EC 3.1.1.4]
- PLA2G1B (131185845): phospholipase A2 [K01047; EC 3.1.1.4]
- 131186925: group IIF secretory phospholipase A2-like [K01047; EC 3.1.1.4]
- 131187196: basic phospholipase A2-like [K01047; EC 3.1.1.4]
- 131187246: group IIE secretory phospholipase A2-like isoform X1 [K01047; EC 3.1.1.4]
- 131187248: phospholipase A2 nigroviriditoxin basic subunit B-like [K01047; EC 3.1.1.4]
- PROCA1 (131188583): protein PROCA1 [K01047; EC 3.1.1.4]
- PLA2G12B (131200840): group XIIB secretory phospholipase A2-like protein [K01047; EC 3.1.1.4]
- PLA2G12A (131203253): group XIIA secretory phospholipase A2 [K01047; EC 3.1.1.4]
- CALML4 (131184677): calmodulin-like protein 4 [K02183]
- 131186379: calmodulin-alpha isoform X1 [K02183]
- CALML6 (131187145): calmodulin-like protein 6 [K02183]
- CALM1 (131187845): calmodulin-1 [K02183]
- CALM2 (131189201): calmodulin-2 isoform X1 [K02183]
- CALML3 (131202068): calmodulin-like protein 3 [K02183]
- 131202069: calmodulin, striated muscle-like [K02183]
- CALM3 (131204579): calmodulin-3 [K02183]
- PRKCA (131189703): protein kinase C alpha type isoform X1 [K02677; EC 2.7.11.13]
- ADRA1A (131203954): alpha-1A adrenergic receptor isoform X1 [K04135]
- ADRA1D (131203340): alpha-1D adrenergic receptor [K04137]
- AGTR1 (131200672): type-1 angiotensin II receptor [K04166]
- EDNRA (131203566): endothelin receptor type A [K04197]
- AVPR1A (131202541): arginine vasopressin receptor 1A [K04226]
- PTGIR (131204405): prostacyclin receptor [K04263]
- ADORA2A (131185611): adenosine receptor A2a [K04266]
- 131204159: adenosine receptor A2a [K04266]
- 131204160: adenosine receptor A2a [K04266]
- ADORA2B (131188529): adenosine receptor A2b [K04267]
- 131189981: cAMP-dependent protein kinase catalytic subunit alpha-like [K04345; EC 2.7.11.11]
- PRKACB (131194596): cAMP-dependent protein kinase catalytic subunit beta isoform X1 [K04345; EC 2.7.11.11]
- GNA12 (131185123): guanine nucleotide-binding protein subunit alpha-12 [K04346]
- BRAF (131202576): serine/threonine-protein kinase B-raf [K04365; EC 2.7.11.1]
- RAF1 (131192562): RAF proto-oncogene serine/threonine-protein kinase isoform X1 [K04366; EC 2.7.11.1]
- MAP2K1 (131184910): dual specificity mitogen-activated protein kinase kinase 1 isoform X1 [K04368; EC 2.7.12.2]
- MAP2K2 (131188390): dual specificity mitogen-activated protein kinase kinase 2 [K04369; EC 2.7.12.2]
- MAPK1 (131185647): mitogen-activated protein kinase 1 [K04371; EC 2.7.11.24]
- MAPK3 (131197779): mitogen-activated protein kinase 3 [K04371; EC 2.7.11.24]
- RHOA (131189979): transforming protein RhoA [K04513]
- 131190059: transforming protein RhoA-like [K04513]
- ROCK1 (131196381): rho-associated protein kinase 1 isoform X1 [K04514; EC 2.7.11.39]
- CALCRL (131201304): calcitonin receptor-like [K04577]
- GNAS (131195588): guanine nucleotide-binding protein G(s) subunit alpha isoform X1 [K04632]
- 131193592: guanine nucleotide-binding protein G(q) subunit alpha [K04634]
- GNA11 (131188349): guanine nucleotide-binding protein subunit alpha-11 [K04635]
- GNA13 (131189902): guanine nucleotide-binding protein subunit alpha-13 [K04639]
- CACNA1C (131202696): voltage-dependent L-type calcium channel subunit alpha-1C [K04850]
- CACNA1D (131192185): voltage-dependent L-type calcium channel subunit alpha-1D [K04851]
- CACNA1F (131191024): LOW QUALITY PROTEIN: voltage-dependent L-type calcium channel subunit alpha-1F [K04853]
- CACNA1S (131196419): voltage-dependent L-type calcium channel subunit alpha-1S isoform X1 [K04857]
- KCNMB1 (131191116): calcium-activated potassium channel subunit beta-1 [K04937]
- 131200942: calcium-activated potassium channel subunit beta-2-like [K04938]
- KCNMB4 (131202488): calcium-activated potassium channel subunit beta-4 isoform X1 [K04941]
- ITPR1 (131190910): inositol 1,4,5-trisphosphate receptor type 1 [K04958]
- ITPR2 (131201668): inositol 1,4,5-trisphosphate receptor type 2 isoform X1 [K04959]
- ITPR3 (131195056): inositol 1,4,5-trisphosphate receptor type 3 [K04960]
- EDN3 (131194136): endothelin-3 isoform X1 [K05227]
- 131203374: vasotocin-neurophysin VT-like [K05242]
- KCNU1 (131203605): LOW QUALITY PROTEIN: potassium channel subfamily U member 1 [K05274]
- PLCB3 (131186410): 1-phosphatidylinositol 4,5-bisphosphate phosphodiesterase beta-3 [K05858; EC 3.1.4.11]
- PLCB2 (131187650): 1-phosphatidylinositol 4,5-bisphosphate phosphodiesterase beta-2 [K05858; EC 3.1.4.11]
- PLCB1 (131197358): 1-phosphatidylinositol 4,5-bisphosphate phosphodiesterase beta-1 [K05858; EC 3.1.4.11]
- PLCB4 (131197364): 1-phosphatidylinositol 4,5-bisphosphate phosphodiesterase beta-4 isoform X1 [K05858; EC 3.1.4.11]
- PRKCD (131190993): protein kinase C delta type [K06068; EC 2.7.11.13]
- PPP1CC (131185560): serine/threonine-protein phosphatase PP1-gamma catalytic subunit isoform X1 [K06269; EC 3.1.3.16]
- PPP1CB (131187764): serine/threonine-protein phosphatase PP1-beta catalytic subunit [K06269; EC 3.1.3.16]
- PPP1R12A (131202682): protein phosphatase 1 regulatory subunit 12A isoform X1 [K06270]
- PRKG1 (131200640): cGMP-dependent protein kinase 1 isoform X1 [K07376; EC 2.7.11.12]
- ARHGEF12 (131203996): Rho guanine nucleotide exchange factor 12 [K07532]
- ADCY1 (131198710): adenylate cyclase type 1 [K08041; EC 4.6.1.1]
- ADCY2 (131195502): adenylate cyclase type 2 isoform X1 [K08042; EC 4.6.1.1]
- ADCY3 (131189019): adenylate cyclase type 3 isoform X1 [K08043; EC 4.6.1.1]
- ADCY4 (131197140): adenylate cyclase type 4 isoform X1 [K08044; EC 4.6.1.1]
- ADCY5 (131204235): adenylate cyclase type 5 [K08045; EC 4.6.1.1]
- ADCY6 (131191081): adenylate cyclase type 6 isoform X1 [K08046; EC 4.6.1.1]
- ADCY7 (131184024): adenylate cyclase type 7 isoform X1 [K08047; EC 4.6.1.1]
- ADCY8 (131195285): adenylate cyclase type 8 isoform X1 [K08048; EC 4.6.1.1]
- ADCY9 (131184956): adenylate cyclase type 9 [K08049; EC 4.6.1.1]
- RAMP2 (131198594): receptor activity modifying protein 2 [K08448]
- RAMP3 (131198511): receptor activity modifying protein 3 [K08449]
- ARAF (131191616): serine/threonine-protein kinase A-Raf isoform X1 [K08845; EC 2.7.11.1]
- AGT (131190056): angiotensinogen [K09821]
- MYH11 (131185052): myosin-11 isoform X1 [K10352]
- MYH10 (131191060): myosin-10 isoform X1 [K10352]
- 131196716: myosin-10-like isoform X1 [K10352]
- MYH9 (131201796): myosin-9 [K10352]
- ACTA2 (131200639): actin, aortic smooth muscle [K12313]
- 131203628: actin, gamma-enteric smooth muscle [K12315]
- GUCY1A2 (131199138): guanylate cyclase soluble subunit alpha-2 [K12318; EC 4.6.1.2]
- GUCY1A1 (131202824): guanylate cyclase soluble subunit alpha-1 isoform X1 [K12318; EC 4.6.1.2]
- 131201263: guanylate cyclase soluble subunit beta-2-like [K12319; EC 4.6.1.2]
- GUCY1B1 (131202825): guanylate cyclase soluble subunit beta-1 isoform X1 [K12319; EC 4.6.1.2]
- NPR1 (131186687): atrial natriuretic peptide receptor 1 [K12323; EC 4.6.1.2]
- 131190683: atrial natriuretic peptide receptor 2-like [K12324; EC 4.6.1.2]
- NPR2 (131192916): atrial natriuretic peptide receptor 2 isoform X1 [K12324; EC 4.6.1.2]
- CALD1 (131201648): caldesmon [K12327]
- PPP1R14A (131204217): protein phosphatase 1 regulatory subunit 14A isoform X1 [K12328]
- PPP1R12B (131194424): protein phosphatase 1 regulatory subunit 12B isoform X1 [K12329]
- ARHGEF1 (131204173): Rho guanine nucleotide exchange factor 1 [K12330]
- ARHGEF11 (131186878): Rho guanine nucleotide exchange factor 11 [K12331]
- CALCB (131189245): calcitonin gene-related peptide 2 isoform X1 [K12332]
- ADM (131190299): pro-adrenomedullin [K12333]
- 131198432: pro-adrenomedullin-like isoform X1 [K12333]
- 131186931: natriuretic peptides A-like [K12334]
- 131187218: C-type natriuretic peptide 1-like [K12336]
- 131196875: C-type natriuretic peptide 1-like [K12336]
- NPPC (131200498): C-type natriuretic peptide [K12336]
- IRAG1 (131186395): inositol 1,4,5-triphosphate receptor-associated 1 [K12337]
- MYL6 (131191981): myosin light polypeptide 6 isoform X1 [K12751]
- MYL9 (131194505): myosin regulatory light polypeptide 9 [K12755]
- PLA2G4F (131187592): cytosolic phospholipase A2 zeta [K16342; EC 3.1.1.4]
- 131187593: cytosolic phospholipase A2 epsilon-like [K16342; EC 3.1.1.4]
- 131187594: cytosolic phospholipase A2 epsilon-like [K16342; EC 3.1.1.4]
- 131187595: cytosolic phospholipase A2 epsilon-like [K16342; EC 3.1.1.4]
- 131187597: cytosolic phospholipase A2 epsilon-like [K16342; EC 3.1.1.4]
- 131187598: cytosolic phospholipase A2 epsilon-like [K16342; EC 3.1.1.4]
- 131187600: cytosolic phospholipase A2 beta-like [K16342; EC 3.1.1.4]
- 131187646: cytosolic phospholipase A2 zeta-like [K16342; EC 3.1.1.4]
- 131187654: cytosolic phospholipase A2 epsilon-like [K16342; EC 3.1.1.4]
- 131187661: cytosolic phospholipase A2 epsilon-like [K16342; EC 3.1.1.4]
- PLA2G4A (131194107): cytosolic phospholipase A2 isoform X1 [K16342; EC 3.1.1.4]
- EDN1 (131194777): endothelin-1 [K16366]
- EDN2 (131204674): endothelin-2 [K16367]
- ROCK2 (131196144): rho-associated protein kinase 2 [K17388; EC 2.7.11.39]
- PPP1R12C (131197558): protein phosphatase 1 regulatory subunit 12C isoform X1 [K17457]
- PRKCE (131189216): protein kinase C epsilon type [K18050; EC 2.7.11.13]
- PRKCH (131188011): protein kinase C eta type [K18051; EC 2.7.11.13]
- PRKCQ (131202158): protein kinase C theta type isoform X1 [K18052; EC 2.7.11.13]
- PRKCB (131185074): protein kinase C beta type [K19662; EC 2.7.11.13]
- PRKCG (131198774): protein kinase C gamma type [K19663; EC 2.7.11.13]
- ADM2 (131201713): protein ADM2 [K25343]
